Triacylglycerol biosynthesis in Corallococcus exercitus

Class: Glycerolipid metabolism. Proteins placed by automatic annotation (unreviewed entries).

Member: diacylglycerol O-acyltransferase (EC 2.3.1.20). Genes: HMI49_35155 (A0A7Y4KR37)
  an acyl-CoA + a 1,2-diacyl-sn-glycerol = a triacyl-sn-glycerol + CoA [RHEA:10868]
